Fatty acid biosynthesis in uncultured Gardnerella sp.
Subsystem of 293424.8 (emmamglass/bacterialvaginosis_interactions), a genome-scale metabolic model of uncultured Gardnerella sp.. It holds 35 reactions and 5 genes.
The model file names no subsystems; reactions are grouped by the subsystem or pathway that their identifiers have in BiGG, VMH, KEGG or MetaCyc, so a group may be only a fragment of its pathway.
The model names genes by KEGG entries, such as gva:HMPREF0424_1197. These are probably homologs, not this organism's own genes.

1. 3-Oxo-Dodecanoyl-[Acyl-Carrier Protein] Reductase, EC 1.1.1.100, 2.3.1.85, 2.3.1.86
   D-3-Hydroxydodecanoyl-[acp] + NADP <=> 3-oxododecanoyl-acp + NADPH  (cytosol)
   Genes: gva:HMPREF0424_1197

2. 3-oxo-dodecanoyl-[acyl-carrier protein] synthase, EC 2.3.1.179, 2.3.1.180, 2.3.1.41
   Decanoyl-ACP + Malonyl-acyl-carrierprotein- <=> CO2 + 3-oxododecanoyl-acp + ACP  (cytosol)
   Genes: gva:HMPREF0424_1197

3. 3-oxoacyl-[acyl-carrier-protein] synthase, EC 2.3.1.179, 2.3.1.180, 2.3.1.41
   Myristoyl-ACP + Malonyl-acyl-carrierprotein- <=> 3-oxohexadecanoyl-acp + CO2 + ACP  (cytosol)
   Genes: gva:HMPREF0424_1197

4. (3R)-3-Hydroxypalmitoyl-[acyl-carrier-protein]:NADP+ oxidoreductase, EC 1.1.1.100, 2.3.1.85, 2.3.1.86
   R-3-hydroxypalmitoyl-acyl-carrierprotein- + NADP + 2 H+ <=> NADPH + 3-oxohexadecanoyl-acp  (cytosol)
   Genes: gva:HMPREF0424_1197

5. Acetoacetyl-[Acyl-Carrier Protein] Synthase, EC 2.3.1.179, 2.3.1.180, 2.3.1.41
   Acetyl-ACP + Malonyl-acyl-carrierprotein- <=> Acetoacetyl-ACP + CO2 + ACP  (cytosol)
   Genes: gva:HMPREF0424_1197

6. (3R)-3-Hydroxybutanoyl-[acyl-carrier protein]:NADP+ oxidoreductase, EC 1.1.1.100, 2.3.1.85, 2.3.1.86
   (R)-3-Hydroxybutanoyl-[acyl-carrier protein] + NADP <=> NADPH + Acetoacetyl-ACP  (cytosol)
   Genes: gva:HMPREF0424_1197

7. 3-Oxoacyl-[Acyl-Carrier-Protein] Synthase Homolog, EC 2.3.1.-, 2.3.1.179, 2.3.1.41
   hexadecanoyl-acp + H+ + Malonyl-acyl-carrierprotein- <=> 3-Oxostearoyl-[acp] + CO2 + ACP  (cytosol)
   Genes: gva:HMPREF0424_1197

8. Beta-Ketoacyl-Acp Synthetase, EC 2.3.1.179, 2.3.1.180, 2.3.1.41
   Dodecanoyl-ACP + Malonyl-acyl-carrierprotein- <=> CO2 + 3-oxotetradecanoyl-acp + ACP  (cytosol)
   Genes: gva:HMPREF0424_1197

9. 3-Oxo-Meristoyl-[Acyl-Carrier Protein] Reductase, EC 1.1.1.100, 2.3.1.85, 2.3.1.86
   HMA + NADP <=> 3-oxotetradecanoyl-acp + NADPH  (cytosol)
   Genes: gva:HMPREF0424_1197

10. FabD, EC 2.3.1.39, 2.3.1.85, 2.3.1.86
   Malonyl-CoA + H+ + ACP <=> CoA + Malonyl-acyl-carrierprotein-  (cytosol)
   Genes: gva:HMPREF0424_1197

11. 3-oxo-decanoyl-[acyl-carrier protein] synthase, EC 2.3.1.179, 2.3.1.180, 2.3.1.41
   Octanoyl-ACP + Malonyl-acyl-carrierprotein- <=> 3-oxodecanoyl-acp + CO2 + ACP  (cytosol)
   Genes: gva:HMPREF0424_1197

12. (3R)-3-Hydroxydecanoyl-[acyl-carrier-protein]:NADP+ oxidoreductase, EC 1.1.1.100, 2.3.1.85, 2.3.1.86
   (R)-3-Hydroxydecanoyl-[acyl-carrier protein] + NADP <=> NADPH + H+ + 3-oxodecanoyl-acp  (cytosol)
   Genes: gva:HMPREF0424_1197

13. 3-oxoacyl-[acyl-carrier-protein] synthase III, beta-ketoacyl-ACP synthase III / 3-ketoacyl-acyl carrier protein synthase III (KAS III), EC 2.3.1.179, 2.3.1.180, 2.3.1.38
   Acetyl-CoA + ACP <=> CoA + Acetyl-ACP  (cytosol)
   Genes: gva:HMPREF0424_1197

14. 3-oxo-hexanoyl-[acyl-carrier protein] synthase, EC 2.3.1.179, 2.3.1.180, 2.3.1.41
   Butyryl-ACP + Malonyl-acyl-carrierprotein- <=> 3-Oxohexanoyl-[acp] + CO2 + ACP  (cytosol)
   Genes: gva:HMPREF0424_1197

15. 3-Hydroxyhexanoyl-[Acyl-Carrier Protein] Reductase, EC 1.1.1.100, 2.3.1.85, 2.3.1.86
   NADP + D-3-Hydroxyhexanoyl-[acp] <=> NADPH + 3-Oxohexanoyl-[acp]  (cytosol)
   Genes: gva:HMPREF0424_1197

16. 3-oxo-octanoyl-[acyl-carrier protein] synthase, EC 2.3.1.179, 2.3.1.180, 2.3.1.41
   H+ + Hexanoyl-ACP + Malonyl-acyl-carrierprotein- <=> CO2 + 3-oxooctanoyl-acp + ACP  (cytosol)
   Genes: gva:HMPREF0424_1197

17. (3R)-3-Hydroxyoctanoyl-[acyl-carrier-protein]:NADP+ oxidoreductase, EC 1.1.1.100, 2.3.1.85, 2.3.1.86
   (R)-3-Hydroxyoctanoyl-[acyl-carrier protein] + NADP <=> 3-oxooctanoyl-acp + NADPH + H+  (cytosol)
   Genes: gva:HMPREF0424_1197

18. [Acyl-Carrier-Protein] Acetyltransferase
   CoA + H+ + hexadecanoyl-acp <=> Palmitoyl-CoA + ACP  (cytosol)

19. Oleoyl-[acyl-carrier-protein] hydrolase, EC 2.3.1.85, 3.1.2.14
   H2O + hexadecanoyl-acp <=> Palmitate + ACP  (cytosol)

20. Acyl-Coenzyme A Ligase, EC 6.2.1.3
   Palmitate + ATP + CoA => Palmitoyl-CoA + PPi + AMP + H+  (cytosol)
   Genes: gva:HMPREF0424_0949 or gvg:HMPREF0421_20952 or gva:HMPREF0424_0812

21. Trans Dodec-2-Enoyl-[Acp] Reductase, EC 1.3.1.9, 2.3.1.86
   Dodecanoyl-ACP + NAD <=> (2E)-Dodecenoyl-[acp] + NADH + 2 H+  (cytosol)
   Genes: gva:HMPREF0424_1197

22. Fatty-Acid Synthase, EC 2.3.1.85, 2.3.1.86, 4.2.1.58
   D-3-Hydroxydodecanoyl-[acp] <=> H2O + (2E)-Dodecenoyl-[acp]  (cytosol)
   Genes: gva:HMPREF0424_1197

23. 2enoyl-acp reductase (c10:0), EC 1.3.1.9, 2.3.1.86
   Decanoyl-ACP + NAD <=> (2E)-Decenoyl-[acp] + NADH + 2 H+  (cytosol)
   Genes: gva:HMPREF0424_1197

24. Fatty-Acid Synthase, EC 2.3.1.85, 2.3.1.86, 4.2.1.58
   (R)-3-Hydroxydecanoyl-[acyl-carrier protein] <=> H2O + H+ + (2E)-Decenoyl-[acp]  (cytosol)
   Genes: gva:HMPREF0424_1197

25. Fatty-Acid Synthase, EC 2.3.1.85, 2.3.1.86, 4.2.1.58
   (R)-3-Hydroxyoctanoyl-[acyl-carrier protein] <=> (2E)-Octenoyl-[acp] + H2O  (cytosol)
   Genes: gva:HMPREF0424_1197

26. Trans Oct-2-Enoyl-[Acp] Reductase, EC 1.3.1.9, 2.3.1.86
   Octanoyl-ACP + NAD <=> NADH + H+ + (2E)-Octenoyl-[acp]  (cytosol)
   Genes: gva:HMPREF0424_1197

27. Fatty-Acid Synthase, EC 2.3.1.85, 2.3.1.86, 4.2.1.59
   HMA <=> (2E)-Tetradecenoyl-[acp] + H2O  (cytosol)
   Genes: gva:HMPREF0424_1197

28. C-acyltransferase(decarboxylating, oxoacyl- and enoyl-reducing), EC 1.3.1.9, 2.3.1.86
   NAD + Myristoyl-ACP <=> NADH + 2 H+ + (2E)-Tetradecenoyl-[acp]  (cytosol)
   Genes: gva:HMPREF0424_1197

29. 2enoyl-acp reductase (c16:0), EC 1.3.1.9, 2.3.1.86
   NAD + hexadecanoyl-acp <=> (2E)-Hexadecenoyl-[acp] + NADH + H+  (cytosol)
   Genes: gva:HMPREF0424_1197

30. Fatty-Acid Synthase, EC 2.3.1.85, 2.3.1.86, 4.2.1.61
   2 H+ + R-3-hydroxypalmitoyl-acyl-carrierprotein- <=> H2O + (2E)-Hexadecenoyl-[acp]  (cytosol)
   Genes: gva:HMPREF0424_1197

31. Trans Hex-2-Enoyl-[Acp]-Reductase, EC 1.3.1.9, 2.3.1.86
   Hexanoyl-ACP + NAD <=> (2E)-Hexenoyl-[acp] + NADH + H+  (cytosol)
   Genes: gva:HMPREF0424_1197

32. Fatty-Acid Synthase, EC 2.3.1.85, 2.3.1.86, 4.2.1.58
   D-3-Hydroxyhexanoyl-[acp] <=> H2O + (2E)-Hexenoyl-[acp]  (cytosol)
   Genes: gva:HMPREF0424_1197

33. 2enoyl-acp reductase (c4:0), EC 1.3.1.9, 2.3.1.86
   Butyryl-ACP + NAD <=> But-2-enoyl-[acyl-carrier protein] + NADH + 2 H+  (cytosol)
   Genes: gva:HMPREF0424_1197

34. Crotonoyl-[Acyl-Carrier-Protein] Hydratase, EC 4.2.1.58
   (R)-3-Hydroxybutanoyl-[acyl-carrier protein] <=> H2O + But-2-enoyl-[acyl-carrier protein]  (cytosol)
   Genes: gva:HMPREF0424_1197

35. ACCOACr, EC 6.4.1.2
   ATP + Acetyl-CoA + H2CO3 => ADP + Phosphate + H+ + Malonyl-CoA  (cytosol)
   Genes: gva:HMPREF0424_1199